# Redox homeostasis > thiol-based redox regulation

Organism: Setaria viridis
Source: MapMan bin assignment (PLAZA 5.0)

Redox homeostasis > thiol-based redox regulation > thioredoxin reductase activities (6):
LOC117853792, LOC117837904, LOC117863834, LOC117865995, LOC117854274, LOC117843241

Redox homeostasis > thiol-based redox regulation > peroxiredoxin activities (7):
- LOC117851422 (peroxiredoxin Q, chloroplastic)
- LOC117856596 (2-Cys peroxiredoxin BAS1, chloroplastic)
- LOC117857428 (peroxiredoxin-2C)
- LOC117845850 (1-Cys peroxiredoxin PER1)
- LOC117857849 (peroxiredoxin-2F, mitochondrial)
- LOC117851367 (peroxiredoxin-2E-1, chloroplastic)
- LOC117851388 (peroxiredoxin-2E-2, chloroplastic)

Redox homeostasis > thiol-based redox regulation > thioredoxin activities (25):
- LOC140223371 (probable nucleoredoxin 3)
- LOC117838373 (thioredoxin H2-2)
- Sevir.9G530900
- LOC117856055 (probable nucleoredoxin 2)
- LOC117839312 (thioredoxin F, chloroplastic)
- LOC117849931 (thioredoxin H5)
- LOC117837004 (thioredoxin-like 1-2, chloroplastic)
- LOC117859874 (thioredoxin-like protein CITRX, chloroplastic)
- LOC117845111 (thioredoxin-like protein CDSP32, chloroplastic)
- LOC117864059 (thioredoxin-like protein CXXS1)
- LOC117857593 (thioredoxin H4-1)
- LOC117851267 (thioredoxin O, mitochondrial)
- LOC117845855 (thioredoxin H-type)
- LOC117838177 (probable nucleoredoxin 1-1)
- LOC117850206 (thioredoxin-like 2, chloroplastic)
- LOC117848399 (thioredoxin H4-2)
- LOC117841591 (thioredoxin-like 3-2, chloroplastic)
- LOC117849899 (thioredoxin H-type)
- LOC117838138 (thioredoxin-like 1-1, chloroplastic)
- LOC117846417 (thioredoxin-like 1-1, chloroplastic)
- LOC117851040 (thioredoxin X, chloroplastic)
- LOC117855951 (thioredoxin Y, chloroplastic)
- Sevir.9G422100
- LOC117838374 (thioredoxin H2-2)
- LOC117839841 (thioredoxin-like 3-1, chloroplastic)

Redox homeostasis > thiol-based redox regulation > methionine sulfoxide reductase activities (7):
- LOC117836941 (peptide methionine sulfoxide reductase B5)
- LOC117840903 (peptide methionine sulfoxide reductase A3)
- LOC117846903 (peptide methionine sulfoxide reductase B5)
- LOC117851616 (peptide methionine sulfoxide reductase A5)
- LOC117854264 (uncharacterized LOC117854264)
- LOC117865340 (peptide methionine sulfoxide reductase A2-1)
- LOC117865387 (peptide methionine sulfoxide reductase A2-1)

Identifier: 10.4
Parent bin: Redox homeostasis
Child terms with annotated genes: Redox homeostasis > thiol-based redox regulation > thioredoxin reductase activities (6); Redox homeostasis > thiol-based redox regulation > peroxiredoxin activities (7); Redox homeostasis > thiol-based redox regulation > thioredoxin activities (25); Redox homeostasis > thiol-based redox regulation > methionine sulfoxide reductase activities (7)
